Methylamine degradation in Arachidicoccus soli

Class: One-carbon metabolism. Proteins placed by automatic annotation (unreviewed entries).

Other members. Genes: D6B99_16450 (A0A386HT03)
